Organism: Sinorhizobium mexicanum. Proteins placed by automatic annotation (unreviewed entries).

Sub-pathway: N-formimidoyl-L-glutamate from L-histidine
Step 1 of 3: histidine ammonia-lyase (EC 4.3.1.3). Genes: hutH (FKV68_27990, A0A859R2M3)
  L-histidine = trans-urocanate + NH4(+) [RHEA:21232]
Step 2 of 3: urocanate hydratase (EC 4.2.1.49). Genes: FKV68_14570 (A0A859QFQ9), hutU (FKV68_27980, A0A859R0P0)
  4-imidazolone-5-propanoate = trans-urocanate + H2O [RHEA:13101]
Step 3 of 3: imidazolonepropionase (EC 3.5.2.7). Genes: hutI (FKV68_27995, A0A859QHS4)
  4-imidazolone-5-propanoate + H2O = N-formimidoyl-L-glutamate [RHEA:23660]

Pathway: L-histidine degradation into L-glutamate (amino-acid degradation) in Sinorhizobium mexicanum.
